Pathway: Nucleotide excision repair - Pseudomonas asiatica
KEGG pathway pasi03420
Organism: Pseudomonas asiatica (Prokaryotes > Bacteria > other Gammaproteobacteria > Pseudomonas)
Derived from the reference map by orthology, which does not show that the pathway is active here.
Only part of this genome's gene assignments is listed here.
Class: Genetic Information Processing > Replication and repair

Nucleotide excision repair (NER) is a mechanism to recognize and repair bulky DNA damage caused by compounds, environmental carcinogens, and exposure to UV-light. In humans hereditary defects in the NER pathway are linked to at least three diseases: xeroderma pigmentosum (XP), Cockayne syndrome (CS), and trichothiodystrophy (TTD). The repair of damaged DNA involves at least 30 polypeptides within two different sub-pathways of NER known as transcription-coupled repair (TCR-NER) and global genome repair (GGR-NER). TCR refers to the expedited repair of lesions located in the actively transcribed strand of genes by RNA polymerase II (RNAP II). In GGR-NER the first step of damage recognition involves XPC-hHR23B complex together with XPE complex (in prokaryotes, uvrAB complex). The following steps of GGR-NER and TCR-NER are similar.

Genes
ligB (LG197_02530): NAD-dependent DNA ligase LigB [K01972; EC 6.5.1.2]
ligA (LG197_25050): NAD-dependent DNA ligase LigA [K01972; EC 6.5.1.2]
polA (LG197_05565): DNA polymerase I [K02335; EC 2.7.7.7]
uvrD (LG197_04615): DNA helicase II [K03657; EC 5.6.2.4]
uvrA (LG197_07585): excinuclease ABC subunit UvrA [K03701]
LG197_08935: excinuclease ABC subunit UvrA [K03701]
uvrA (LG197_19865): excinuclease ABC subunit UvrA [K03701]
LG197_22145: excinuclease ABC subunit UvrA [K03701]
uvrB (LG197_12765): excinuclease ABC subunit B [K03702]
uvrC (LG197_24170): excinuclease ABC subunit UvrC [K03703]
mfd (LG197_13630): transcription-repair coupling factor [K03723; EC 5.6.2.4]
LG197_18085: ATP-dependent DNA helicase [K10844; EC 5.6.2.3]
